A KEGG organism pathway
Organism: Silene latifolia (white campion) (Eukaryotes > Plants > Eudicots > Pink family)
Derived from the reference map by orthology, which does not show that the pathway is active here.
Only part of this genome's gene assignments is listed here.

[Reactions]
- (9Z,12Z,15Z)-Octadecatrienoic acid => 13(S)-HPOT. (9Z,12Z,15Z)-Octadecatrienoic acid + Oxygen <=> 13(S)-HPOT (R07869, EC 1.13.11.12). Catalysed by lipoxygenase: 141591709, 141599322, 141599324, 141627321, 141647628.
- 13(S)-HPOT => (9Z,15Z)-(13S)-12,13-Epoxyoctadeca-9,11,15-trienoic acid. 13(S)-HPOT <=> (9Z,15Z)-(13S)-12,13-Epoxyoctadeca-9,11,15-trienoic acid + H2O (R07863, EC 4.2.1.92). Catalysed by hydroperoxide dehydratase: 141604713, 141642632.
- (9S,13S,15Z)-12-Oxophyto-10,15-dienoate => (9S,13S,15Z)-12-Oxo-10,11-dihydrophyto-15-enoate. (9S,13S,15Z)-12-Oxo-10,11-dihydrophyto-15-enoate + NADP+ <=> (9S,13S,15Z)-12-Oxophyto-10,15-dienoate + NADPH + H+ (R03401, EC 1.3.1.42). Catalysed by 12-oxophytodienoic acid reductase: 141605490, 141643270.
- OPC8-CoA => trans-2-Enoyl-OPC8-CoA. OPC8-CoA + FAD <=> trans-2-Enoyl-OPC8-CoA + FADH2 (R07888, EC 1.3.3.6). Catalysed by acyl-CoA oxidase: 141592282.
- OPC6-CoA => trans-2-Enoyl-OPC6-CoA. OPC6-CoA + FAD <=> trans-2-Enoyl-OPC6-CoA + FADH2 (R07892, EC 1.3.3.6). Catalysed by acyl-CoA oxidase: 141592282.
- OPC4-CoA => trans-2-Enoyl-OPC4-CoA. OPC4-CoA + FAD <=> trans-2-Enoyl-OPC4-CoA + FADH2 (R07896, EC 1.3.3.6). Catalysed by acyl-CoA oxidase: 141592282.
- (9Z,12Z,15Z)-Octadecatrienoic acid => 9(S)-HPOT. (9Z,12Z,15Z)-Octadecatrienoic acid + Oxygen <=> 9(S)-HPOT (R07864, EC 1.13.11.12). Catalysed by lipoxygenase: 141591709, 141599322, 141599324, 141627321, 141647628.
- 9(S)-HPOT => 9,10-EOT. 9(S)-HPOT <=> 9,10-EOT + H2O (R07865, EC 4.2.1.92). Catalysed by hydroperoxide dehydratase: 141604713, 141642632.
- 9(S)-HPOT => 3,6-Nonadienal + 9-Oxononanoic acid. 9(S)-HPOT <=> 9-Oxononanoic acid + 3,6-Nonadienal (R07868). Catalysed by hydroperoxide lyase: 141619045.
- 13(S)-HPOT => 3-Hexenal + 12-Oxo-9(Z)-dodecenoic acid. 13(S)-HPOT <=> 12-Oxo-9(Z)-dodecenoic acid + 3-Hexenal (R07870). Catalysed by hydroperoxide lyase: 141619045.
- 3-Hexenal => 3-Hexenol. 3-Hexenal + NADH + H+ <=> 3-Hexenol + NAD+ (R10783, EC 1.1.1.1). Catalysed by alcohol dehydrogenase class-P: 141598804, 141605406.
- 9-Hydroxy-12-oxo-10(E),15(Z)-octadecadienoic acid => 9-Hydroxy-12-oxo-15(Z)-octadecenoic acid. 9-Hydroxy-12-oxo-10(E),15(Z)-octadecadienoic acid + NADPH + H+ <=> 9-Hydroxy-12-oxo-15(Z)-octadecenoic acid + NADP+ (R12141, EC 1.3.1.-). Catalysed by chloroplastic oxoene reductase: 141595313, 141607208.
- Phosphatidylcholine => (9Z,12Z,15Z)-Octadecatrienoic acid. Phosphatidylcholine + H2O <=> 1-Acyl-sn-glycero-3-phosphocholine + (9Z,12Z,15Z)-Octadecatrienoic acid (R07859, EC 3.1.1.4). Catalysed by secretory phospholipase A2: 141597226.
- Phosphatidylcholine => (9Z,12Z,15Z)-Octadecatrienoic acid. Phosphatidylcholine + H2O <=> 2-Acyl-sn-glycero-3-phosphocholine + (9Z,12Z,15Z)-Octadecatrienoic acid (R07860, EC 3.1.1.32). Catalysed by phospholipase A1: 141658465; phospholipase A1: 141619248.

This pathway is alpha-Linolenic acid metabolism - Silene latifolia (white campion).
KEGG pathway slaf00592
Class: Metabolism > Lipid metabolism

[Modules complete in this genome]
- Jasmonic acid biosynthesis (M00113)
